Regulon: LOC105155728 targets
Species: Sesamum indicum
Database: PlantRegMap
Method: promoter scan with the factor's binding motif, no further support

Genes with the motif in their promoter (1472):
LOC105155178, LOC105155191, LOC105155200, LOC105155251, LOC105155398, LOC105155412, LOC105155444, LOC105155448, LOC105155466, LOC105155472, LOC105155477, LOC105155510, LOC105155528, LOC105155539, LOC105155553, LOC105155555, LOC105155559, LOC105155633, LOC105155672, LOC105155679, LOC105155701, LOC105155707, LOC105155724, LOC105155727, LOC105155728,
LOC105155731, LOC105155763, LOC105155799, LOC105155806, LOC105155808, LOC105155847, LOC105155852, LOC105155857, LOC105155859, LOC105155860, LOC105155867, LOC105155880, LOC105155914, LOC105155921, LOC105155923, LOC105156010, LOC105156106, LOC105156118, LOC105156119, LOC105156120, LOC105156159, LOC105156163, LOC105156166, LOC105156242, LOC105156252,
LOC105156324, LOC105156341, LOC105156350, LOC105156365, LOC105156378, LOC105156388, LOC105156390, LOC105156395, LOC105156410, LOC105156414, LOC105156416, LOC105156435, LOC105156451, LOC105156459, LOC105156487, LOC105156515, LOC105156536, LOC105156566, LOC105156574, LOC105156578, LOC105156609, LOC105156612, LOC105156614, LOC105156630, LOC105156632,
LOC105156646, LOC105156701, LOC105156706, LOC105156714, LOC105156716, LOC105156745, LOC105156752, LOC105156768, LOC105156777, LOC105156784, LOC105156785, LOC105156810, LOC105156822, LOC105156827, LOC105156834, LOC105156841, LOC105156847, LOC105156886, LOC105156894, LOC105156911, LOC105156924, LOC105156927, LOC105156928, LOC105156956, LOC105156958,
LOC105156961, LOC105156962, LOC105156968, LOC105156994, LOC105156998, LOC105156999, LOC105157009, LOC105157010, LOC105157030, LOC105157077, LOC105157096, LOC105157114, LOC105157124, LOC105157141, LOC105157143, LOC105157147, LOC105157151, LOC105157170, LOC105157187, LOC105157269, LOC105157277, LOC105157318, LOC105157330, LOC105157344, LOC105157348,
LOC105157358, LOC105157374, LOC105157377, LOC105157396, LOC105157402, LOC105157420, LOC105157429, LOC105157443, LOC105157453, LOC105157495, LOC105157498, LOC105157507, LOC105157508, LOC105157536, LOC105157559, LOC105157561, LOC105157566, LOC105157591, LOC105157601, LOC105157602, LOC105157655, LOC105157659, LOC105157704, LOC105157705, LOC105157726,
LOC105157736, LOC105157747, LOC105157783, LOC105157807, LOC105157827, LOC105157857, LOC105157860, LOC105157884, LOC105157890, LOC105157894, LOC105157944, LOC105157956, LOC105157991, LOC105158010, LOC105158058, LOC105158068, LOC105158082, LOC105158092, LOC105158109, LOC105158118, LOC105158196, LOC105158242, LOC105158247, LOC105158250, LOC105158260,
LOC105158284, LOC105158307, LOC105158313, LOC105158315, LOC105158317, LOC105158324, LOC105158336, LOC105158339, LOC105158358, LOC105158363, LOC105158387, LOC105158415, LOC105158424, LOC105158459, LOC105158477, LOC105158481, LOC105158497, LOC105158532, LOC105158586, LOC105158605, LOC105158624, LOC105158627, LOC105158633, LOC105158649, LOC105158705,
LOC105158757, LOC105158763, LOC105158818, LOC105158888, LOC105158907, LOC105158914, LOC105158915, LOC105158930, LOC105158942, LOC105158960, LOC105158990, LOC105159000, LOC105159032, LOC105159040, LOC105159043, LOC105159051, LOC105159052, LOC105159069, LOC105159076, LOC105159090, LOC105159099, LOC105159107, LOC105159122, LOC105159126, LOC105159134,
LOC105159144, LOC105159147, LOC105159163, LOC105159167, LOC105159171, LOC105159178, LOC105159210, LOC105159244, LOC105159248, LOC105159250, LOC105159260, LOC105159319, LOC105159340, LOC105159363, LOC105159364, LOC105159373, LOC105159381, LOC105159384, LOC105159391, LOC105159408, LOC105159431, LOC105159493, LOC105159527, LOC105159538, LOC105159546,
LOC105159553, LOC105159564, LOC105159566, LOC105159593, LOC105159595, LOC105159611, LOC105159633, LOC105159639, LOC105159651, LOC105159660, LOC105159680, LOC105159686, LOC105159743, LOC105159784, LOC105159811, LOC105159836, LOC105159853, LOC105159863, LOC105159872, LOC105159892, LOC105159933, LOC105159962, LOC105159997, LOC105160024, LOC105160028,
LOC105160053, LOC105160062, LOC105160074, LOC105160078, LOC105160102, LOC105160131, LOC105160139, LOC105160158, LOC105160163, LOC105160165, LOC105160174, LOC105160179, LOC105160190, LOC105160202, LOC105160203, LOC105160255, LOC105160265, LOC105160282, LOC105160293, LOC105160297, LOC105160301, LOC105160317, LOC105160335, LOC105160361, LOC105160408,
LOC105160447, LOC105160455, LOC105160466, LOC105160474, LOC105160483, LOC105160533, LOC105160541, LOC105160557, LOC105160565, LOC105160584, LOC105160624, LOC105160657, LOC105160666, LOC105160698, LOC105160716, LOC105160783, LOC105160841, LOC105160846, LOC105160871, LOC105160882, LOC105160898, LOC105160903, LOC105160904, LOC105160931, LOC105160935,
LOC105160951, LOC105160954, LOC105160993, LOC105161026, LOC105161067, LOC105161079, LOC105161091, LOC105161125, LOC105161146, LOC105161158, LOC105161169, LOC105161176, LOC105161188, LOC105161221, LOC105161224, LOC105161229, LOC105161280, LOC105161286, LOC105161298, LOC105161310, LOC105161317, LOC105161324, LOC105161326, LOC105161352, LOC105161366,
LOC105161373, LOC105161376, LOC105161422, LOC105161480, LOC105161488, LOC105161491, LOC105161494, LOC105161499, LOC105161504, LOC105161506, LOC105161512, LOC105161547, LOC105161561, LOC105161575, LOC105161577, LOC105161614, LOC105161648, LOC105161688, LOC105161699, LOC105161707, LOC105161722, LOC105161750, LOC105161772, LOC105161805, LOC105161810,
LOC105161812, LOC105161829, LOC105161914, LOC105161925, LOC105161927, LOC105161942, LOC105161950, LOC105161953, LOC105161995, LOC105161998, LOC105162012, LOC105162016, LOC105162060, LOC105162067, LOC105162071, LOC105162072, LOC105162106, LOC105162117, LOC105162149, LOC105162151, LOC105162153, LOC105162155, LOC105162205, LOC105162235, LOC105162254,
LOC105162277, LOC105162279, LOC105162282, LOC105162336, LOC105162366, LOC105162370, LOC105162387, LOC105162395, LOC105162407, LOC105162408, LOC105162410, LOC105162414, LOC105162445, LOC105162446, LOC105162454, LOC105162455, LOC105162469, LOC105162486, LOC105162548, LOC105162564, LOC105162603, LOC105162615, LOC105162624, LOC105162625, LOC105162642,
LOC105162643, LOC105162651, LOC105162664, LOC105162693, LOC105162717, LOC105162718, LOC105162765, LOC105162774, LOC105162792, LOC105162855, LOC105162859, LOC105162869, LOC105162886, LOC105162933, LOC105162989, LOC105162990, LOC105163000, LOC105163029, LOC105163040, LOC105163041, LOC105163042, LOC105163044, LOC105163076, LOC105163086, LOC105163113,
LOC105163118, LOC105163134, LOC105163149, LOC105163151, LOC105163153, LOC105163177, LOC105163183, LOC105163188, LOC105163227, LOC105163229, LOC105163240, LOC105163306, LOC105163320, LOC105163338, LOC105163339, LOC105163342, LOC105163376, LOC105163425, LOC105163426, LOC105163427, LOC105163465, LOC105163467, LOC105163479, LOC105163495, LOC105163504,
LOC105163524, LOC105163534, LOC105163547, LOC105163551, LOC105163575, LOC105163580, LOC105163582, LOC105163586, LOC105163591, LOC105163609, LOC105163616, LOC105163624, LOC105163661, LOC105163670, LOC105163679, LOC105163688, LOC105163697, LOC105163733, LOC105163746, LOC105163801, LOC105163826, LOC105163854, LOC105163863, LOC105163865, LOC105163906,
LOC105163907, LOC105163913, LOC105163925, LOC105163947, LOC105163953, LOC105163960, LOC105163979, LOC105164029, LOC105164065, LOC105164143, LOC105164148, LOC105164150, LOC105164172, LOC105164183, LOC105164213, LOC105164225, LOC105164283, LOC105164305, LOC105164306, LOC105164307, LOC105164308, LOC105164312, LOC105164335, LOC105164400, LOC105164409,
LOC105164412, LOC105164415, LOC105164427, LOC105164451, LOC105164455, LOC105164457, LOC105164460, LOC105164524, LOC105164529, LOC105164532, LOC105164548, LOC105164551, LOC105164552, LOC105164563, LOC105164578, LOC105164579, LOC105164580, LOC105164594, LOC105164615, LOC105164617, LOC105164637, LOC105164671, LOC105164673, LOC105164723, LOC105164737,
LOC105164748, LOC105164760, LOC105164763, LOC105164764, LOC105164773, LOC105164793, LOC105164794, LOC105164822, LOC105164823, LOC105164888, LOC105164889, LOC105164891, LOC105164896, LOC105164912, LOC105164924, LOC105164950, LOC105164961, LOC105164993, LOC105164998, LOC105165019, LOC105165039, LOC105165042, LOC105165065, LOC105165080, LOC105165155,
LOC105165202, LOC105165238, LOC105165267, LOC105165288, LOC105165290, LOC105165307, LOC105165310, LOC105165325, LOC105165338, LOC105165361, LOC105165367, LOC105165383, LOC105165401, LOC105165408, LOC105165411, LOC105165450, LOC105165469, LOC105165471, LOC105165477, LOC105165479, LOC105165511, LOC105165527, LOC105165539, LOC105165565, LOC105165568,
LOC105165572, LOC105165579, LOC105165581, LOC105165605, LOC105165611, LOC105165618, LOC105165619, LOC105165644, LOC105165702, LOC105165730, LOC105165756, LOC105165794, LOC105165797, LOC105165812, LOC105165817, LOC105165839, LOC105165844, LOC105165845, LOC105165870, LOC105165912, LOC105165917, LOC105165941, LOC105165949, LOC105165958, LOC105166008,
LOC105166020, LOC105166028, LOC105166044, LOC105166058, LOC105166089, LOC105166098, LOC105166119, LOC105166123, LOC105166139, LOC105166142, LOC105166170, LOC105166189, LOC105166287, LOC105166290, LOC105166309, LOC105166334, LOC105166339, LOC105166402, LOC105166406, LOC105166417, LOC105166420, LOC105166457, LOC105166484, LOC105166497, LOC105166526,
LOC105166580, LOC105166599, LOC105166624, LOC105166637, LOC105166646, LOC105166668, LOC105166678, LOC105166709, LOC105166751, LOC105166760, LOC105166769, LOC105166771, LOC105166829, LOC105166831, LOC105166842, LOC105166853, LOC105166889, LOC105166895, LOC105166896, LOC105166900, LOC105166902, LOC105166999, LOC105167055, LOC105167074, LOC105167094,
LOC105167099, LOC105167141, LOC105167175, LOC105167177, LOC105167178, LOC105167186, LOC105167204, LOC105167241, LOC105167243, LOC105167245, LOC105167261, LOC105167278, LOC105167287, LOC105167291, LOC105167301, LOC105167304, LOC105167355, LOC105167412, LOC105167457, LOC105167493, LOC105167497, LOC105167498, LOC105167505, LOC105167513, LOC105167519,
LOC105167540, LOC105167569, LOC105167590, LOC105167637, LOC105167652, LOC105167673, LOC105167684, LOC105167689, LOC105167724, LOC105167784, LOC105167804, LOC105167850, LOC105167858, LOC105167878, LOC105167879, LOC105167916, LOC105167926, LOC105167928, LOC105168011, LOC105168082, LOC105168098, LOC105168099, LOC105168106, LOC105168112, LOC105168150,
LOC105168185, LOC105168228, LOC105168232, LOC105168236, LOC105168263, LOC105168338, LOC105168374, LOC105168376, LOC105168384, LOC105168388, LOC105168404, LOC105168414, LOC105168425, LOC105168430, LOC105168484, LOC105168499, LOC105168510, LOC105168541, LOC105168605, LOC105168654, LOC105168715, LOC105168720, LOC105168735, LOC105168757, LOC105168776,
LOC105168778, LOC105168823, LOC105168827, LOC105168859, LOC105168861, LOC105168870, LOC105168909, LOC105168932, LOC105168935, LOC105168943, LOC105168986, LOC105168987, LOC105169006, LOC105169014, LOC105169031, LOC105169068, LOC105169101, LOC105169121, LOC105169127, LOC105169151, LOC105169154, LOC105169166, LOC105169178, LOC105169218, LOC105169225,
LOC105169239, LOC105169262, LOC105169275, LOC105169302, LOC105169389, LOC105169445, LOC105169466, LOC105169476, LOC105169489, LOC105169503, LOC105169520, LOC105169526, LOC105169531, LOC105169534, LOC105169599, LOC105169623, LOC105169628, LOC105169630, LOC105169631, LOC105169641, LOC105169664, LOC105169670, LOC105169700, LOC105169701, LOC105169730,
LOC105169732, LOC105169741, LOC105169742, LOC105169788, LOC105169794, LOC105169796, LOC105169817, LOC105169823, LOC105169826, LOC105169840, LOC105169847, LOC105169855, LOC105169856, LOC105169860, LOC105169873, LOC105169895, LOC105169898, LOC105169902, LOC105169904, LOC105169922, LOC105169935, LOC105169964, LOC105169974, LOC105170090, LOC105170099,
LOC105170105, LOC105170114, LOC105170117, LOC105170124, LOC105170126, LOC105170127, LOC105170128, LOC105170130, LOC105170142, LOC105170147, LOC105170155, LOC105170157, LOC105170158, LOC105170162, LOC105170167, LOC105170170, LOC105170171, LOC105170179, LOC105170197, LOC105170198, LOC105170236, LOC105170252, LOC105170256, LOC105170262, LOC105170288,
LOC105170294, LOC105170350, LOC105170352, LOC105170401, LOC105170419, LOC105170443, LOC105170509, LOC105170539, LOC105170545, LOC105170558, LOC105170566, LOC105170583, LOC105170607, LOC105170609, LOC105170657, LOC105170671, LOC105170682, LOC105170691, LOC105170693, LOC105170708, LOC105170720, LOC105170744, LOC105170771, LOC105170784, LOC105170815,
LOC105170819, LOC105170821, LOC105170829, LOC105170852, LOC105170865, LOC105170870, LOC105170881, LOC105170902, LOC105170910, LOC105170929, LOC105170931, LOC105170933, LOC105170936, LOC105170945, LOC105170975, LOC105170976, LOC105170983, LOC105171009, LOC105171017, LOC105171048, LOC105171063, LOC105171121, LOC105171130, LOC105171143, LOC105171144,
LOC105171146, LOC105171158, LOC105171166, LOC105171179, LOC105171182, LOC105171188, LOC105171208, LOC105171218, LOC105171219, LOC105171239, LOC105171253, LOC105171256, LOC105171271, LOC105171300, LOC105171310, LOC105171382, LOC105171432, LOC105171443, LOC105171459, LOC105171460, LOC105171483, LOC105171507, LOC105171604, LOC105171605, LOC105171608,
LOC105171610, LOC105171623, LOC105171639, LOC105171669, LOC105171691, LOC105171698, LOC105171705, LOC105171763, LOC105171771, LOC105171792, LOC105171804, LOC105171810, LOC105171817, LOC105171841, LOC105171866, LOC105171911, LOC105171925, LOC105171927, LOC105171984, LOC105171986, LOC105171987, LOC105171988, LOC105171989, LOC105171990, LOC105171991,
LOC105171996, LOC105172005, LOC105172041, LOC105172048, LOC105172088, LOC105172096, LOC105172101, LOC105172102, LOC105172109, LOC105172117, LOC105172124, LOC105172162, LOC105172163, LOC105172176, LOC105172185, LOC105172202, LOC105172210, LOC105172237, LOC105172240, LOC105172259, LOC105172283, LOC105172302, LOC105172309, LOC105172403, LOC105172428,
LOC105172444, LOC105172457, LOC105172473, LOC105172502, LOC105172506, LOC105172508, LOC105172541, LOC105172544, LOC105172551, LOC105172552, LOC105172558, LOC105172574, LOC105172589, LOC105172599, LOC105172618, LOC105172647, LOC105172655, LOC105172696, LOC105172701, LOC105172754, LOC105172770, LOC105172784, LOC105172803, LOC105172819, LOC105172841,
LOC105172854, LOC105172874, LOC105172900, LOC105172926, LOC105172932, LOC105172938, LOC105172942, LOC105172968, LOC105172997, LOC105173029, LOC105173035, LOC105173045, LOC105173067, LOC105173078, LOC105173081, LOC105173085, LOC105173093, LOC105173098, LOC105173099, LOC105173117, LOC105173136, LOC105173143, LOC105173163, LOC105173183, LOC105173238,
LOC105173241, LOC105173266, LOC105173288, LOC105173305, LOC105173318, LOC105173347, LOC105173357, LOC105173365, LOC105173390, LOC105173398, LOC105173410, LOC105173417, LOC105173423, LOC105173477, LOC105173506, LOC105173508, LOC105173542, LOC105173550, LOC105173551, LOC105173600, LOC105173618, LOC105173646, LOC105173656, LOC105173674, LOC105173676,
LOC105173684, LOC105173698, LOC105173717, LOC105173722, LOC105173734, LOC105173743, LOC105173759, LOC105173761, LOC105173780, LOC105173817, LOC105173824, LOC105173873, LOC105173876, LOC105173881, LOC105173887, LOC105173897, LOC105173916, LOC105173959, LOC105173970, LOC105173984, LOC105173988, LOC105174027, LOC105174042, LOC105174058, LOC105174080,
LOC105174090, LOC105174109, LOC105174110, LOC105174118, LOC105174162, LOC105174171, LOC105174183, LOC105174215, LOC105174216, LOC105174232, LOC105174254, LOC105174262, LOC105174306, LOC105174333, LOC105174340, LOC105174404, LOC105174427, LOC105174475, LOC105174499, LOC105174503, LOC105174507, LOC105174525, LOC105174527, LOC105174530, LOC105174544,
LOC105174567, LOC105174636, LOC105174660, LOC105174674, LOC105174683, LOC105174685, LOC105174686, LOC105174746, LOC105174754, LOC105174773, LOC105174789, LOC105174842, LOC105174873, LOC105174889, LOC105174891, LOC105174892, LOC105174942, LOC105174962, LOC105174969, LOC105175030, LOC105175039, LOC105175044, LOC105175060, LOC105175078, LOC105175084,
LOC105175097, LOC105175107, LOC105175146, LOC105175147, LOC105175159, LOC105175202, LOC105175220, LOC105175234, LOC105175252, LOC105175260, LOC105175284, LOC105175295, LOC105175304, LOC105175313, LOC105175316, LOC105175334, LOC105175361, LOC105175376, LOC105175387, LOC105175390, LOC105175415, LOC105175465, LOC105175472, LOC105175492, LOC105175521,
LOC105175522, LOC105175535, LOC105175562, LOC105175587, LOC105175597, LOC105175636, LOC105175647, LOC105175650, LOC105175708, LOC105175743, LOC105175773, LOC105175787, LOC105175795, LOC105175796, LOC105175797, LOC105175805, LOC105175807, LOC105175809, LOC105175812, LOC105175821, LOC105175845, LOC105175860, LOC105175871, LOC105175894, LOC105175897,
LOC105175900, LOC105175913, LOC105175927, LOC105175930, LOC105175955, LOC105175960, LOC105175961, LOC105175966, LOC105175977, LOC105175985, LOC105176103, LOC105176164, LOC105176195, LOC105176224, LOC105176226, LOC105176232, LOC105176243, LOC105176244, LOC105176273, LOC105176281, LOC105176327, LOC105176345, LOC105176357, LOC105176394, LOC105176403,
LOC105176412, LOC105176444, LOC105176445, LOC105176457, LOC105176497, LOC105176527, LOC105176532, LOC105176547, LOC105176555, LOC105176566, LOC105176575, LOC105176580, LOC105176598, LOC105176610, LOC105176621, LOC105176668, LOC105176671, LOC105176680, LOC105176681, LOC105176684, LOC105176710, LOC105176725, LOC105176736, LOC105176807, LOC105176811,
LOC105176813, LOC105176819, LOC105176823, LOC105176827, LOC105176840, LOC105176850, LOC105176874, LOC105176924, LOC105176935, LOC105176937, LOC105176939, LOC105176963, LOC105177003, LOC105177044, LOC105177104, LOC105177153, LOC105177155, LOC105177164, LOC105177187, LOC105177193, LOC105177199, LOC105177211, LOC105177213, LOC105177236, LOC105177237,
LOC105177241, LOC105177248, LOC105177260, LOC105177269, LOC105177270, LOC105177272, LOC105177283, LOC105177288, LOC105177289, LOC105177291, LOC105177299, LOC105177320, LOC105177328, LOC105177334, LOC105177357, LOC105177365, LOC105177370, LOC105177411, LOC105177414, LOC105177430, LOC105177433, LOC105177473, LOC105177485, LOC105177486, LOC105177487,
LOC105177505, LOC105177517, LOC105177532, LOC105177543, LOC105177553, LOC105177554, LOC105177562, LOC105177565, LOC105177571, LOC105177621, LOC105177622, LOC105177640, LOC105177649, LOC105177684, LOC105177685, LOC105177702, LOC105177726, LOC105177759, LOC105177760, LOC105177767, LOC105177769, LOC105177784, LOC105177788, LOC105177811, LOC105177813,
LOC105177838, LOC105177847, LOC105177852, LOC105177855, LOC105177860, LOC105177872, LOC105177882, LOC105177887, LOC105177933, LOC105177945, LOC105177951, LOC105177956, LOC105177969, LOC105177971, LOC105177981, LOC105177991, LOC105178046, LOC105178049, LOC105178053, LOC105178059, LOC105178075, LOC105178113, LOC105178138, LOC105178141, LOC105178183,
LOC105178211, LOC105178220, LOC105178252, LOC105178258, LOC105178260, LOC105178276, LOC105178278, LOC105178324, LOC105178352, LOC105178374, LOC105178380, LOC105178388, LOC105178390, LOC105178412, LOC105178438, LOC105178441, LOC105178447, LOC105178451, LOC105178464, LOC105178478, LOC105178486, LOC105178491, LOC105178493, LOC105178495, LOC105178525,
LOC105178534, LOC105178549, LOC105178550, LOC105178557, LOC105178591, LOC105178605, LOC105178643, LOC105178650, LOC105178682, LOC105178693, LOC105178694, LOC105178695, LOC105178698, LOC105178735, LOC105178737, LOC105178756, LOC105178761, LOC105178768, LOC105178773, LOC105178832, LOC105178835, LOC105178872, LOC105178890, LOC105178916, LOC105178930,
LOC105178948, LOC105178965, LOC105178973, LOC105178977, LOC105178995, LOC105178996, LOC105179031, LOC105179039, LOC105179078, LOC105179083, LOC105179091, LOC105179103, LOC105179106, LOC105179112, LOC105179115, LOC105179148, LOC105179181, LOC105179184, LOC105179190, LOC105179318, LOC105179324, LOC105179334, LOC105179351, LOC105179362, LOC105179380,
LOC105179387, LOC105179404, LOC105179435, LOC105179450, LOC105179474, LOC105179480, LOC105179496, LOC105179499, LOC105179520, LOC105179564, LOC105179580, LOC105179581, LOC105179596, LOC105179613, LOC105179622, LOC105179667, LOC105179712, LOC105179749, LOC105179751, LOC105179785, LOC105179787, LOC105179824, LOC105179825, LOC105179888, LOC105179922,
LOC105179949, LOC105179956, LOC105179969, LOC105179973, LOC105180000, LOC105180007, LOC105180008, LOC105180019, LOC105180022, LOC105180059, LOC105180066, LOC105180070, LOC105180080, LOC105180101, LOC105180122, LOC105180123, LOC105180124, LOC105180126, LOC105180140, LOC105180147, LOC105180185, LOC105180204, LOC105180218, LOC105180224, LOC105180230,
LOC105180271, LOC105180309, LOC105180342, TRNAA-AGC, TRNAA-CGC, TRNAE-CUC, TRNAE-UUC, TRNAF-GAA, TRNAG-UCC, TRNAI-AAU, TRNAK-UUU, TRNAL-AAG, TRNAL-CAA, TRNAP-AGG, TRNAQ-UUG, TRNAR-UCU, TRNAS-GCU, TRNAS-UGA, TRNAT-CGU, TRNAV-AAC, TRNAV-UAC, TRNAW-CCA
